Organism: Micromonas commoda
Source: MapMan bin assignment (PLAZA 5.0)

Recombinase (1):
MCO15G327

RecA-activity modulator (1):
MCO16G170

RecA-activity effector (1):
MCO02G474

Regulatory factor (1):
MCO07G727

MapMan bin: Cell cycle organisation > organellar DNA replication > genome stability maintenance
Identifier: 13.5.8
Parent bin: Cell cycle organisation > organellar DNA replication
Child terms with annotated genes: Cell cycle organisation > organellar DNA replication > genome stability maintenance > recombinase (RecA) (1); Cell cycle organisation > organellar DNA replication > genome stability maintenance > RecA-activity modulator (RecX) (1); Cell cycle organisation > organellar DNA replication > genome stability maintenance > RecA-activity effector (RadA) (1); Cell cycle organisation > organellar DNA replication > genome stability maintenance > regulatory factor (MSH1) (1)
